Glyoxylate cycle in Akanthomyces lecanii

Class: Carbohydrate metabolism. Proteins placed by automatic annotation (unreviewed entries).

Sub-pathway: (S)-malate from isocitrate
Step 2 of 2: malate synthase (EC 2.3.3.9). Genes: LLEC1_03717 (A0A179I528)
  glyoxylate + acetyl-CoA + H2O = (S)-malate + CoA + H(+) [RHEA:18181]
